A KEGG organism pathway
Organism: Echinops telfairi (small Madagascar hedgehog) (Eukaryotes > Animals > Mammals > other Eutheria)
Genes are placed on KEGG's reference pathway by orthology. The organism may not use every step.

Interactions and regulation (reference wiring, genes placed by orthology)
* Key: -> activation, -| inhibition, => induced expression, =| repressed expression, --- binding, -+- dissociation, ..> indirect effect, -/- lost interaction, ... state change.
* the complex of EEA1 + RAB5A group (RAB5A, RAB5B, RAB5C, 101652923 [RAB5A]) --- PIK3C3
* the complex of DYNC1H1 group (DYNC1H1, DYNC2H1, DYNC1I1, DYNC1I2, DYNC1LI2, DYNC1LI1) + RAB7A/RAB7B + RILP --- the complex of TUBA8 group (TUBA8, TUBAL3, TUBA4A, 101640153 [TUBA], 101642837 [TUBA], 101651696 [TUBA], 101654715 [TUBA], 101660474 [TUBA], 101664407 [TUBA]) + TUBB2A group (TUBB2A, TUBB4A, TUBB, TUBB1, TUBB3, TUBB6, 101660038 [TUBB])
* TUBA8 group --- TUBB2A group

Genes
* PIK3C3 (101644561): phosphatidylinositol 3-kinase catalytic subunit type 3 [K00914; EC 2.7.1.137]
* PIKFYVE (101650012): 1-phosphatidylinositol 3-phosphate 5-kinase [K00921; EC 2.7.1.150]
* PIK3CD (101640675): phosphatidylinositol 4,5-bisphosphate 3-kinase catalytic subunit delta isoform [K00922; EC 2.7.1.153]
* PIK3CA (101641853): phosphatidylinositol 4,5-bisphosphate 3-kinase catalytic subunit alpha isoform [K00922; EC 2.7.1.153]
* PIK3CB (101654217): phosphatidylinositol 4,5-bisphosphate 3-kinase catalytic subunit beta isoform [K00922; EC 2.7.1.153]
* ALPL (101641304): alkaline phosphatase, tissue-nonspecific isozyme [K01077; EC 3.1.3.1]
* 101653330: intestinal-type alkaline phosphatase-like [K01077; EC 3.1.3.1]
* 101653648: intestinal-type alkaline phosphatase [K01077; EC 3.1.3.1]
* 101647487: cathepsin G [K01319; EC 3.4.21.20]
* 101653944: neutrophil elastase [K01327; EC 3.4.21.37]
* CTSB (101644265): cathepsin B isoform X1 [K01363; EC 3.4.22.1]
* CTSV (101641886): cathepsin L2 [K01365; EC 3.4.22.15]
* CTSL (101663773): procathepsin L [K01365; EC 3.4.22.15]
* CTSS (101656344): cathepsin S [K01368; EC 3.4.22.27]
* CTSK (101656870): cathepsin K [K01371; EC 3.4.22.38]
* CTSD (101654577): cathepsin D [K01379; EC 3.4.23.5]
* MMP8 (101657848): neutrophil collagenase [K01402; EC 3.4.24.34]
* MMP9 (101662935): matrix metalloproteinase-9 [K01403; EC 3.4.24.35]
* DNM1 (101641983): dynamin-1 [K01528; EC 3.6.5.5]
* DNM3 (101649500): dynamin-3 isoform X3 [K01528; EC 3.6.5.5]
* ATP6V1H (101660096): V-type proton ATPase subunit H isoform X1 [K02144]
* ATP6V1A (101649727): V-type proton ATPase catalytic subunit A [K02145; EC 7.1.2.2]
* ATP6V0D1 (101638374): V-type proton ATPase subunit d 1 [K02146]
* ATP6V0D2 (101660301): V-type proton ATPase subunit d 2 [K02146]
* ATP6V1B2 (101646801): V-type proton ATPase subunit B, brain isoform [K02147]
* ATP6V1B1 (101654319): LOW QUALITY PROTEIN: V-type proton ATPase subunit B, kidney isoform [K02147]
* ATP6V1C1 (101640424): V-type proton ATPase subunit C 1 [K02148]
* ATP6V1C2 (101645441): V-type proton ATPase subunit C 2 isoform X3 [K02148]
* ATP6V1D (101648922): V-type proton ATPase subunit D [K02149]
* ATP6V1E2 (101645375): V-type proton ATPase subunit E 2 isoform X1 [K02150]
* ATP6V1E1 (101655573): V-type proton ATPase subunit E 1 [K02150]
* 101655427: V-type proton ATPase subunit F-like [K02151]
* ATP6V1F (101663630): V-type proton ATPase subunit F [K02151]
* 101638768: V-type proton ATPase subunit G 1-like [K02152]
* ATP6V1G1 (101645980): V-type proton ATPase subunit G 1 [K02152]
* ATP6V1G2 (101653266): V-type proton ATPase subunit G 2 [K02152]
* ATP6V1G3 (101655832): V-type proton ATPase subunit G 3 [K02152]
* ATP6V0E2 (101646098): V-type proton ATPase subunit e 2 [K02153]
* 115869976: V-type proton ATPase subunit e 1-like [K02153]
* ATP6V0A2 (101642891): V-type proton ATPase 116 kDa subunit a2 [K02154]
* TCIRG1 (101655807): V-type proton ATPase 116 kDa subunit a3 [K02154]
* ATP6V0A1 (101661946): V-type proton ATPase 116 kDa subunit a1 [K02154]
* ATP6V0A4 (101663969): V-type proton ATPase 116 kDa subunit a [K02154]
* 101637885: V-type proton ATPase 16 kDa proteolipid subunit [K02155]
* 101652929: V-type proton ATPase 16 kDa proteolipid subunit-like [K02155]
* PIK3R1 (101655654): phosphatidylinositol 3-kinase regulatory subunit alpha isoform X1 [K02649]
* 101657368: phosphoinositide-3-kinase regulatory subunit alpha/beta/delta [K02649]
* PIK3R2 (101659995): phosphatidylinositol 3-kinase regulatory subunit beta [K02649]
* ATP6V0B (101639603): V-type proton ATPase 21 kDa proteolipid subunit [K03661]
* ATP6AP1 (101649798): V-type proton ATPase subunit S1 [K03662]
* C3 (101661246): complement C3 [K03990]
* MBL2 (101646027): mannose-binding lectin [K03991]
* 101654788: complement receptor type 1-like [K04011]
* 101652025: monocyte differentiation antigen CD14-like [K04391]
* 101652337: monocyte differentiation antigen CD14-like [K04391]
* RAC1 (101644576): ras-related C3 botulinum toxin substrate 1 [K04392]
* DCTN1 (101641030): dynactin subunit 1 isoform X3 [K04648]
* THBS4 (101639732): thrombospondin-4 [K04659]
* THBS2 (101660448): thrombospondin-2 isoform X1 [K04659]
* COMP (101661187): cartilage oligomeric matrix protein [K04659]
* THBS3 (101662616): thrombospondin-3 isoform X1 [K04659]
* CFTR (101657112): cystic fibrosis transmembrane conductance regulator [K05031; EC 5.6.1.6]
* 101659125: neutrophil defensin 6-like [K05230]
* TLR1 (101664435): toll-like receptor 1 [K05398]
* TAP1 (101639668): antigen peptide transporter 1 [K05653; EC 7.4.2.14]
* 101651090: antigen peptide transporter 2-like [K05654; EC 7.4.2.14]
* 101651392: LOW QUALITY PROTEIN: antigen peptide transporter 2 [K05654; EC 7.4.2.14]
* 101659333: LOW QUALITY PROTEIN: actin, cytoplasmic 2-like [K05692]
* ITGB1 (101652501): integrin beta-1 isoform X2 [K05719]
* SYK (101654763): tyrosine-protein kinase SYK [K05855; EC 2.7.10.2]
* CD36 (101659291): platelet glycoprotein 4 [K06259]
* ITGAM (101657619): integrin alpha-M [K06461]
* 101660563: low affinity immunoglobulin gamma Fc region receptor III-B-like [K06463]
* ITGB2 (101642606): integrin beta-2 [K06464]
* ITGA2 (101651459): integrin alpha-2 [K06481]
* ITGA5 (101640652): integrin alpha-5 [K06484]
* ITGAV (101643277): integrin alpha-V [K06487]
* ITGB3 (101653361): integrin beta-3 [K06493]
* CD63 (101640768): CD63 antigen [K06497]
* LAMP1 (101644892): lysosome-associated membrane glycoprotein 1 [K06528]
* LAMP2 (101658925): lysosome-associated membrane glycoprotein 2 isoform X2 [K06528]
* MSR1 (101663858): macrophage scavenger receptor types I and II isoform X1 [K06558]
* MRC1 (101650617): macrophage mannose receptor 1 [K06560]
* PLA2R1 (101652189): secretory phospholipase A2 receptor [K06560]
* MRC2 (101655556): C-type mannose receptor 2 [K06560]
* 101662740: CD209 antigen-like protein C isoform X3 [K06563]
* ITGB5 (101645557): LOW QUALITY PROTEIN: integrin beta-5 [K06588]
* 101648901: HLA class I histocompatibility antigen, alpha chain G-like [K06751]
* 101651706: HLA class I histocompatibility antigen, B alpha chain-like isoform X2 [K06751]
* 101651748: patr class I histocompatibility antigen, A-2 alpha chain-like isoform X2 [K06751]
* 101656976: HLA class I histocompatibility antigen, alpha chain G-like isoform X1 [K06751]
* 101659346: class I histocompatibility antigen, Gogo-C*0203 alpha chain isoform X1 [K06751]
* 105979518: LOW QUALITY PROTEIN: patr class I histocompatibility antigen, B-2 alpha chain-like [K06751]
* 101638712: mamu class II histocompatibility antigen, DR alpha chain-like [K06752]
* 101639035: mamu class II histocompatibility antigen, DR alpha chain-like [K06752]
* 101651698: HLA class II histocompatibility antigen, DM beta chain [K06752]
* 101652007: HLA class II histocompatibility antigen, DM alpha chain isoform X1 [K06752]
* 101652643: HLA class II histocompatibility antigen, DO alpha chain [K06752]
* 101655267: mamu class II histocompatibility antigen, DR alpha chain-like [K06752]
* 101655577: HLA class II histocompatibility antigen, DR beta 5 chain-like [K06752]
* 123522014: HLA class II histocompatibility antigen, DO beta chain-like [K06752]
* SEC61G (115868143): protein transport protein Sec61 subunit gamma [K07342]
* 115869230: LOW QUALITY PROTEIN: protein transport protein Sec61 subunit gamma-like [K07342]
* 115871880: protein transport protein Sec61 subunit gamma-like [K07342]
* 101640153: tubulin alpha-1D chain [K07374]
* 101642837: tubulin alpha-3 chain [K07374]
* 101651696: LOW QUALITY PROTEIN: tubulin alpha-1C chain [K07374]
* TUBA8 (101654209): tubulin alpha-8 chain [K07374]
* 101654715: tubulin alpha-1C chain-like [K07374]
* 101660474: tubulin alpha-4A chain [K07374]
* TUBAL3 (101662276): tubulin alpha chain-like 3 [K07374]
* TUBA4A (101663498): tubulin alpha-4A chain [K07374]
* 101664407: tubulin alpha-8 chain [K07374]
* TUBB2A (101641139): tubulin beta-2A chain [K07375]
* TUBB4A (101641475): LOW QUALITY PROTEIN: tubulin beta-4A chain [K07375]
* TUBB (101649529): tubulin beta chain [K07375]
* TUBB1 (101651329): tubulin beta-1 chain [K07375]
* TUBB3 (101654809): tubulin beta-3 chain [K07375]
* TUBB6 (101658886): tubulin beta-6 chain [K07375]
* 101660038: tubulin beta-4B chain [K07375]
* RAC2 (101656762): ras-related C3 botulinum toxin substrate 2 [K07860]
* RAB27A (101661649): Ras-related protein Rab-27A [K07885]
* RAB27B (101650329): ras-related protein Rab-27B [K07886]
* RAB5A (101652509): ras-related protein Rab-5A [K07887]
* 101652923: ras-related protein Rab-5A-like [K07887]
* RAB5B (101643370): ras-related protein Rab-5B [K07888]
* RAB5C (101655554): ras-related protein Rab-5C [K07889]
* RAB7A (101648456): ras-related protein Rab-7a [K07897; EC 3.6.5.2]
* RAB7B (101648542): Ras-related protein Rab-7B [K07898]
* 101658151: cytochrome b-245 light chain [K08009]
* NCF2 (101649411): neutrophil cytosol factor 2 [K08010]
* NCF1 (101654504): LOW QUALITY PROTEIN: neutrophil cytosol factor 1 [K08011]
* NCF4 (101657587): LOW QUALITY PROTEIN: neutrophil cytosol factor 4 [K08012]
* CANX (101656938): calnexin [K08054]
* CALR (101651535): calreticulin [K08057]
* 101661269: calreticulin-like [K08057]
* PIK3R4 (101647419): phosphoinositide 3-kinase regulatory subunit 4 [K08333; EC 2.7.11.1]
* BECN1 (101638290): beclin-1 [K08334]
* 101643579: beclin-2-like [K08334]
* ATG12 (101650353): ubiquitin-like protein ATG12 isoform X1 [K08336]
* ATG7 (101645934): ubiquitin-like modifier-activating enzyme ATG7 [K08337]
* ATG5 (101655379): autophagy protein 5 [K08339]
* GABARAPL1 (101640345): gamma-aminobutyric acid receptor-associated protein-like 1 [K08341]
* GABARAP (101646927): gamma-aminobutyric acid receptor-associated protein [K08341]
* 101653429: gamma-aminobutyric acid receptor-associated protein-like [K08341]
* GABARAPL2 (105978814): gamma-aminobutyric acid receptor-associated protein-like 2 [K08341]
* ATG4B (101638452): cysteine protease ATG4 [K08342; EC 3.4.22.-]
* ATG4C (101652045): cysteine protease ATG4 [K08342; EC 3.4.22.-]
* ATG4A (101652742): cysteine protease ATG4 [K08342; EC 3.4.22.-]
* ATG4D (101662532): cysteine protease ATG4 [K08342; EC 3.4.22.-]
* ATG3 (101646585): ubiquitin-like-conjugating enzyme ATG3 [K08343]
* STX7 (101649315): syntaxin-7 isoform X1 [K08488]
* STX18 (101660629): syntaxin 18 [K08492]
* SNAP23 (101639877): synaptosomal-associated protein 23 [K08508]
* VAMP7 (101643161): vesicle-associated membrane protein 7 [K08515]
* SEC22B (101648945): vesicle transport protein SEC22 [K08517]
* OLR1 (101644753): oxidized low-density lipoprotein receptor 1 [K08763]
* SEC61B (101657133): protein transport protein Sec61 subunit beta [K09481]
* COLEC12 (101652824): collectin sub-family member 12 [K10062]
* 101650065: pulmonary surfactant-associated protein A [K10067]
* SFTPD (101649752): pulmonary surfactant-associated protein D [K10068]
* CLEC7A (101645068): C-type lectin domain family 7 member A isoform X3 [K10074]
* M6PR (101647402): cation-dependent mannose-6-phosphate receptor [K10089]
* FCN2 (101654770): ficolin [K10104]
* TLR2 (101643417): toll-like receptor 2 isoform X1 [K10159]
* TLR4 (101660600): toll-like receptor 4 [K10160]
* TLR6 (101664124): toll-like receptor 6 [K10169]
* DYNC1H1 (101639597): cytoplasmic dynein 1 heavy chain 1 [K10413]
* DYNC2H1 (101654626): cytoplasmic dynein 2 heavy chain 1 [K10414]
* DYNC1I1 (101650742): cytoplasmic dynein 1 intermediate chain 1 isoform X1 [K10415]
* DYNC1I2 (101663513): cytoplasmic dynein 1 intermediate chain 2 isoform X7 [K10415]
* DYNC1LI2 (101646991): cytoplasmic dynein 1 light intermediate chain 2 [K10416]
* DYNC1LI1 (101662337): cytoplasmic dynein 1 light intermediate chain 1 [K10416]
* DYNC2LI1 (101648832): cytoplasmic dynein 2 light intermediate chain 1 [K10417]
* 101648957: dynein light chain 1, cytoplasmic-like [K10418]
* 101654729: dynein light chain 1, cytoplasmic-like [K10418]
* DYNLL1 (101659638): dynein light chain 1, cytoplasmic [K10418]
* DYNLL2 (101662257): dynein light chain 2, cytoplasmic [K10418]
* 101662790: dynein light chain 1, cytoplasmic-like [K10418]
* 101641782: dynein light chain roadblock-type 1-like [K10419]
* 101645692: dynein light chain roadblock-type 1-like isoform X1 [K10419]
* DYNLRB2 (101647423): dynein light chain roadblock-type 2 [K10419]
* 101650229: dynein light chain roadblock-type 2 [K10419]
* 101653207: dynein light chain roadblock-type 1-like [K10419]
* DYNLRB1 (101662393): dynein light chain roadblock-type 1 isoform X1 [K10419]
* 101663374: dynein light chain roadblock-type 1-like [K10419]
* DYNLT3 (101641256): dynein light chain Tctex-type 3 [K10420]
* DYNLT1 (101658971): dynein light chain Tctex-type 1 [K10420]
* DCTN2 (101651138): dynactin subunit 2 isoform X1 [K10424]
* DCTN3 (101648190): dynactin subunit 3 isoform X1 [K10425]
* DCTN4 (101639785): dynactin subunit 4 isoform X2 [K10426]
* DCTN5 (101658156): dynactin subunit 5 [K10427]
* DCTN6 (101643224): dynactin subunit 6 [K10428]
* 101653255: dynactin subunit 6-like [K10428]
* MAP1LC3B (101661311): microtubule-associated proteins 1A/1B light chain 3B [K10435]
* MAP1LC3A (101662715): microtubule-associated proteins 1A/1B light chain 3A [K10435]
* 101664062: microtubule-associated proteins 1A/1B light chain 3C-like [K10435]
* 105978339: microtubule-associated proteins 1A/1B light chain 3B [K10435]
* MPO (101661945): myeloperoxidase [K10789; EC 1.11.2.2]
* SEC61A1 (101646245): protein transport protein Sec61 subunit alpha [K10956]
* SEC61A2 (101657341): protein transport protein Sec61 subunit alpha isoform X2 [K10956]
* ANPEP (101640699): aminopeptidase N [K11140; EC 3.4.11.2]
* HGS (101648376): hepatocyte growth factor-regulated tyrosine kinase substrate [K12182]
* EEA1 (101664307): early endosome antigen 1 [K12478]
* FCGR2B (101660247): low affinity immunoglobulin gamma Fc region receptor II-b isoform X1 [K12560]
* NOS1 (101649945): nitric oxide synthase, brain [K13240; EC 1.14.13.39]
* STX4 (101662443): syntaxin-4 [K13502]
* VAMP2 (101638205): vesicle-associated membrane protein 2 [K13504]
* VAMP3 (123522690): vesicle-associated membrane protein 3 [K13505]
* STX12 (101654185): syntaxin-12 [K13813]
* CORO1A (101649290): coronin-1A [K13882]
* RILP (101644263): Rab-interacting lysosomal protein [K13883]
* MARCO (101664584): macrophage receptor with collagenous structure [K13884]
* SCARB1 (101651490): scavenger receptor class B member 1 isoform X1 [K13885]
* 101653893: lysozyme C, milk isozyme-like [K13915; EC 3.2.1.17]
* 101656872: lysozyme C-like [K13915; EC 3.2.1.17]
* 101657181: lysozyme C [K13915; EC 3.2.1.17]
* 101657487: lysozyme C-like [K13915; EC 3.2.1.17]
* ALB (101646464): albumin [K16141]
* ACTR1A (101653436): alpha-centractin [K16575]
* ACTR1B (101661501): beta-centractin [K16575]
* ACTR10 (101659479): LOW QUALITY PROTEIN: actin-related protein 10 [K16576]
* THBS1 (101656527): thrombospondin-1 isoform X2 [K16857]
* LTF (101648766): lactotransferrin [K17283; EC 3.4.21.-]
* ATG16L1 (101659819): LOW QUALITY PROTEIN: autophagy-related protein 16-1 [K17890]
* RUBCN (101649640): run domain Beclin-1 interacting and cysteine-rich containing protein [K19330]
* RABGEF1 (115873518): Rab5 GDP/GTP exchange factor [K20131]
* OSBPL1A (101649074): oxysterol-binding protein-related protein 1/2 [K20174]
* OSBPL2 (101662093): oxysterol-binding protein-related protein 1/2 [K20174]
* VPS11 (101659662): vacuolar protein sorting-associated protein 11 [K20179]
* VPS16 (101661457): vacuolar protein sorting-associated protein 16 [K20180]
* VPS18 (101664270): vacuolar protein sorting-associated protein 18 [K20181]
* VPS33A (101663430): vacuolar protein sorting-associated protein 33A [K20182]
* VPS39 (101663842): Vam6/Vps39-like protein vacuolar protein sorting-associated protein 39 [K20183]
* VPS41 (101656916): vacuolar protein sorting-associated protein 41 [K20184]
* MON1A (101640436): vacuolar fusion protein MON1 [K20195]
* MON1B (101640584): vacuolar fusion protein MON1 [K20195]
* ATG16L2 (101658904): autophagy-related protein 16-2 [K20868]
* LCN2 (101642807): lipocalin 2 [K21129]
* UVRAG (101642168): UV radiation resistance-associated gene protein [K21249]
* CYBB (101640739): cytochrome b-245 heavy chain [K21421; EC 1.-.-.-]
* HVCN1 (101664260): voltage-gated hydrogen channel 1 [K22644]
* DNM2 (101648638): dynamin-2 [K23484; EC 3.6.5.5]
* AZU1 (101654575): azurocidin [K24665]
* BPI (101647269): bactericidal permeability-increasing protein [K25374]
* TIMD4 (101661970): T-cell immunoglobulin and mucin domain-containing protein 4 [K26936]
* CCZ1 (101646477): vacuolar fusion protein CCZ1, animal type [K27045]
* GAPVD1 (101654473): GTPase-activating protein and VPS9 domain-containing protein 1 [K27566]

The pathway described above: Phagosome - Echinops telfairi (small Madagascar hedgehog)
KEGG pathway etf04145
Class: Cellular Processes > Transport and catabolism
